Pathway: Primary bile acid biosynthesis - Apaloderma vittatum (bar-tailed trogon)
KEGG pathway avit00120
Organism: Apaloderma vittatum (bar-tailed trogon) (Eukaryotes > Animals > Birds > other Telluraves)
Derived from the reference map by orthology, which does not show that the pathway is active here.
Class: Metabolism > Lipid metabolism

Bile acids are steroid carboxylic acids derived from cholesterol in vertebrates. The primary bile acids, cholic acid and chenodeoxycholic acid, are synthesized in the liver and conjugated with taurine or glycine before secretion via bile into the intestine. The conversion from cholesterol to cholic and chenodeoxycholic acids involves four steps: 1) the initiation of synthesis by 7alpha-hydroxylation of sterol precursors, 2) further modifications to the ring structures, 3) side-chain oxidation and shortening (cleavage) by three carbons, and 4) conjugation of the bile acid with taurine or glycine.

Bile acid biosynthesis, cholesterol => cholate/chenodeoxycholate (module M00104, partly present):
1. Cholesterol => 7alpha-Hydroxycholesterol. Cholesterol + Oxygen + [Reduced NADPH---hemoprotein reductase] <=> 7alpha-Hydroxycholesterol + [Oxidized NADPH---hemoprotein reductase] + H2O (R01463, EC 1.14.14.23). Catalysed by cholesterol 7alpha-monooxygenase: 104271088.
2. 7alpha-Hydroxycholesterol => 7alpha-Hydroxycholest-4-en-3-one. 7alpha-Hydroxycholesterol + NAD+ <=> 7alpha-Hydroxycholest-4-en-3-one + NADH + H+ (R04263, EC 1.1.1.181). Catalysed by cholest-5-ene-3beta,7alpha-diol 3beta-dehydrogenase: 104272328.
3. 7alpha-Hydroxycholest-4-en-3-one => 4-Cholesten-7alpha,12alpha-diol-3-one. 7alpha-Hydroxycholest-4-en-3-one + [Reduced NADPH---hemoprotein reductase] + Oxygen <=> 4-Cholesten-7alpha,12alpha-diol-3-one + [Oxidized NADPH---hemoprotein reductase] + H2O (R04826, EC 1.14.14.139). Catalysed by sterol 12-alpha-hydroxylase: 104270263.
4. 4-Cholesten-7alpha,12alpha-diol-3-one => 7alpha,12alpha-Dihydroxy-5beta-cholestan-3-one. 7alpha,12alpha-Dihydroxy-5beta-cholestan-3-one + NADP+ <=> 4-Cholesten-7alpha,12alpha-diol-3-one + NADPH + H+ (R04823, EC 1.3.1.3). Catalysed by 3-oxo-5-beta-steroid 4-dehydrogenase: 104268300.
5. 7alpha,12alpha-Dihydroxy-5beta-cholestan-3-one => 3alpha,7alpha,12alpha-Trihydroxy-5beta-cholestane. Reaction R04824 or R04825. No gene is listed for this step.
6. 3alpha,7alpha,12alpha-Trihydroxy-5beta-cholestane => 3alpha,7alpha,12alpha,26-Tetrahydroxy-5beta-cholestane. 3alpha,7alpha,12alpha-Trihydroxy-5beta-cholestane + Oxygen + 2 H+ + 2 Reduced adrenal ferredoxin <=> 3alpha,7alpha,12alpha,26-Tetrahydroxy-5beta-cholestane + H2O + 2 Oxidized adrenal ferredoxin (R04807, EC 1.14.15.15). Catalysed by cholestanetriol 26-monooxygenase: 104271934.
7. 3alpha,7alpha,12alpha,26-Tetrahydroxy-5beta-cholestane <=> 3alpha,7alpha,12alpha-Trihydroxy-5beta-cholestan-26-al (R08759, EC 1.14.15.15). Catalysed by cholestanetriol 26-monooxygenase: 104271934.
8. 3alpha,7alpha,12alpha-Trihydroxy-5beta-cholestan-26-al => 3alpha,7alpha,12alpha-Trihydroxy-5beta-cholestanoate. 3alpha,7alpha,12alpha-Trihydroxy-5beta-cholestan-26-al + Oxygen + 2 H+ + 2 Reduced adrenal ferredoxin <=> 3alpha,7alpha,12alpha-Trihydroxy-5beta-cholestanoate + H2O + 2 Oxidized adrenal ferredoxin (R08761, EC 1.14.15.15). Catalysed by cholestanetriol 26-monooxygenase: 104271934.
9. 3alpha,7alpha,12alpha-Trihydroxy-5beta-cholestanoate => (25R)-3alpha,7alpha,12alpha-Trihydroxy-5beta-cholestan-26-oyl-CoA. Reaction R08733. No gene is listed for this step.
10. (25R)-3alpha,7alpha,12alpha-Trihydroxy-5beta-cholestan-26-oyl-CoA => (25S)-3alpha,7alpha,12alpha-Trihydroxy-5beta-cholestan-26-oyl-CoA. Reaction R08734. No gene is listed for this step.
11. (25S)-3alpha,7alpha,12alpha-Trihydroxy-5beta-cholestan-26-oyl-CoA => (24E)-3alpha,7alpha,12alpha-Trihydroxy-5beta-cholest-24-enoyl-CoA. (25S)-3alpha,7alpha,12alpha-Trihydroxy-5beta-cholestan-26-oyl-CoA + Acceptor <=> (24E)-3alpha,7alpha,12alpha-Trihydroxy-5beta-cholest-24-enoyl-CoA + Reduced acceptor (R08735, EC 1.17.99.3). Catalysed by 3alpha,7alpha,12alpha-trihydroxy-5beta-cholestanoyl-CoA 24-hydroxylase: ACOX2 (104272361).
12. (24E)-3alpha,7alpha,12alpha-Trihydroxy-5beta-cholest-24-enoyl-CoA => (24R,25R)-3alpha,7alpha,12alpha,24-Tetrahydroxy-5beta-cholestanoyl-CoA. (24R,25R)-3alpha,7alpha,12alpha,24-Tetrahydroxy-5beta-cholestanoyl-CoA <=> (24E)-3alpha,7alpha,12alpha-Trihydroxy-5beta-cholest-24-enoyl-CoA + H2O (R04813, EC 4.2.1.107). Catalysed by (3R)-3-hydroxyacyl-CoA dehydrogenase / 3a,7a,12a-trihydroxy-5b-cholest-24-enoyl-CoA hydratase / enoyl-CoA hydratase 2: HSD17B4 (104272741).
13. (24R,25R)-3alpha,7alpha,12alpha,24-Tetrahydroxy-5beta-cholestanoyl-CoA => 3alpha,7alpha,12alpha-Trihydroxy-5beta-24-oxocholestanoyl-CoA. (24R,25R)-3alpha,7alpha,12alpha,24-Tetrahydroxy-5beta-cholestanoyl-CoA + NAD+ <=> 3alpha,7alpha,12alpha-Trihydroxy-5beta-24-oxocholestanoyl-CoA + NADH + H+ (R04812, EC 1.1.1.-). Catalysed by (3R)-3-hydroxyacyl-CoA dehydrogenase / 3a,7a,12a-trihydroxy-5b-cholest-24-enoyl-CoA hydratase / enoyl-CoA hydratase 2: HSD17B4.
14. 3alpha,7alpha,12alpha-Trihydroxy-5beta-24-oxocholestanoyl-CoA => Choloyl-CoA. Reaction R03719. No gene is listed for this step.
15. Choloyl-CoA => Cholic acid. Choloyl-CoA + H2O <=> Cholic acid + CoA (R07296, EC 3.1.2.27). Catalysed by acyl-CoA thioesterase 8: 104268624.
16. From the product of step 2: 7alpha-Hydroxycholest-4-en-3-one => 7alpha-Hydroxy-5beta-cholestan-3-one. 7alpha-Hydroxy-5beta-cholestan-3-one + NADP+ <=> 7alpha-Hydroxycholest-4-en-3-one + NADPH + H+ (R04817, EC 1.3.1.3). Catalysed by 3-oxo-5-beta-steroid 4-dehydrogenase: 104268300.
17. 7alpha-Hydroxy-5beta-cholestan-3-one => 3alpha,7alpha-Dihydroxy-5beta-cholestane. Reaction R04818 or R04819. No gene is listed for this step.
18. 3alpha,7alpha-Dihydroxy-5beta-cholestane => 3alpha,7alpha,26-Trihydroxy-5beta-cholestane. 3alpha,7alpha-Dihydroxy-5beta-cholestane + Oxygen + 2 H+ + 2 Reduced adrenal ferredoxin <=> 3alpha,7alpha,26-Trihydroxy-5beta-cholestane + H2O + 2 Oxidized adrenal ferredoxin (R04806, EC 1.14.15.15). Catalysed by cholestanetriol 26-monooxygenase: 104271934.
19. 3alpha,7alpha,26-Trihydroxy-5beta-cholestane <=> 3alpha,7alpha-Dihydroxy-5beta-cholestan-26-al (R08758, EC 1.14.15.15). Catalysed by cholestanetriol 26-monooxygenase: 104271934.
20. 3alpha,7alpha-Dihydroxy-5beta-cholestan-26-al => 3alpha,7alpha-Dihydroxy-5beta-cholestanate. 3alpha,7alpha-Dihydroxy-5beta-cholestan-26-al + Oxygen + 2 H+ + 2 Reduced adrenal ferredoxin <=> 3alpha,7alpha-Dihydroxy-5beta-cholestanate + H2O + 2 Oxidized adrenal ferredoxin (R08760, EC 1.14.15.15). Catalysed by cholestanetriol 26-monooxygenase: 104271934.
21. 3alpha,7alpha-Dihydroxy-5beta-cholestanate => (25R)-3alpha,7alpha-Dihydroxy-5beta-cholestanoyl-CoA. Reaction R08738. No gene is listed for this step.
22. (25R)-3alpha,7alpha-Dihydroxy-5beta-cholestanoyl-CoA => (25S)-3alpha,7alpha-Dihydroxy-5beta-cholestanoyl-CoA. Reaction R08739. No gene is listed for this step.
23. (25S)-3alpha,7alpha-Dihydroxy-5beta-cholestanoyl-CoA => (24E)-3alpha,7alpha-Dihydroxy-5beta-cholest-24-enoyl-CoA. (25S)-3alpha,7alpha-Dihydroxy-5beta-cholestanoyl-CoA + Acceptor <=> (24E)-3alpha,7alpha-Dihydroxy-5beta-cholest-24-enoyl-CoA + Reduced acceptor (R08740, EC 1.17.99.3). Catalysed by 3alpha,7alpha,12alpha-trihydroxy-5beta-cholestanoyl-CoA 24-hydroxylase: ACOX2.
24. (24E)-3alpha,7alpha-Dihydroxy-5beta-cholest-24-enoyl-CoA => (24R,25R)-3alpha,7alpha,24-Trihydroxy-5beta-cholestanoyl-CoA. (24E)-3alpha,7alpha-Dihydroxy-5beta-cholest-24-enoyl-CoA + H2O <=> (24R,25R)-3alpha,7alpha,24-Trihydroxy-5beta-cholestanoyl-CoA (R04809, EC 4.2.1.107). Catalysed by (3R)-3-hydroxyacyl-CoA dehydrogenase / 3a,7a,12a-trihydroxy-5b-cholest-24-enoyl-CoA hydratase / enoyl-CoA hydratase 2: HSD17B4.
25. (24R,25R)-3alpha,7alpha,24-Trihydroxy-5beta-cholestanoyl-CoA => 3alpha,7alpha-Dihydroxy-5beta-24-oxocholestanoyl-CoA. (24R,25R)-3alpha,7alpha,24-Trihydroxy-5beta-cholestanoyl-CoA + NAD+ <=> 3alpha,7alpha-Dihydroxy-5beta-24-oxocholestanoyl-CoA + NADH + H+ (R04810, EC 1.1.1.-). Catalysed by (3R)-3-hydroxyacyl-CoA dehydrogenase / 3a,7a,12a-trihydroxy-5b-cholest-24-enoyl-CoA hydratase / enoyl-CoA hydratase 2: HSD17B4.
26. 3alpha,7alpha-Dihydroxy-5beta-24-oxocholestanoyl-CoA => Chenodeoxycholoyl-CoA. Reaction R04811. No gene is listed for this step.
27. Chenodeoxycholoyl-CoA => Chenodeoxycholate. Chenodeoxycholate + CoA <=> Chenodeoxycholoyl-CoA + H2O (R03974, EC 3.1.2.27). Catalysed by acyl-CoA thioesterase 8: 104268624.

Further reactions:
* Cholesterol => Cerebrosterol. Cholesterol + [Reduced NADPH---hemoprotein reductase] + Oxygen <=> Cerebrosterol + [Oxidized NADPH---hemoprotein reductase] + H2O (R07207, EC 1.14.14.25). Catalysed by cholesterol 24-hydroxylase: 104268564.
* Cerebrosterol => (24S)-Cholest-5-ene-3beta,7alpha,24-triol. Cerebrosterol + [Reduced NADPH---hemoprotein reductase] + Oxygen <=> (24S)-Cholest-5-ene-3beta,7alpha,24-triol + [Oxidized NADPH---hemoprotein reductase] + H2O (R07208, EC 1.14.14.26). Catalysed by 24-hydroxycholesterol 7alpha-hydroxylase: 104273014.
* (24S)-Cholest-5-ene-3beta,7alpha,24-triol => 7alpha,24-Dihydroxy-4-cholesten-3-one. (24S)-Cholest-5-ene-3beta,7alpha,24-triol + NAD+ <=> 7alpha,24-Dihydroxy-4-cholesten-3-one + NADH + H+ (R08721, EC 1.1.1.181). Catalysed by cholest-5-ene-3beta,7alpha-diol 3beta-dehydrogenase: 104272328.
* Cholesterol => 25-Hydroxycholesterol. Cholesterol + Reduced acceptor + Oxygen <=> 25-Hydroxycholesterol + Acceptor + H2O (R07218, EC 1.14.99.38). Catalysed by cholesterol 25-hydroxylase: CH25H (104268855).
* 25-Hydroxycholesterol => Cholest-5-ene-3beta,7alpha,25-triol. 25-Hydroxycholesterol + [Reduced NADPH---hemoprotein reductase] + Oxygen <=> Cholest-5-ene-3beta,7alpha,25-triol + [Oxidized NADPH---hemoprotein reductase] + H2O (R07209, EC 1.14.14.29). Catalysed by 25/26-hydroxycholesterol 7alpha-hydroxylase: 104275468.
* Cholest-5-ene-3beta,7alpha,25-triol => 7alpha,25-Dihydroxy-4-cholesten-3-one. Cholest-5-ene-3beta,7alpha,25-triol + NAD+ <=> 7alpha,25-Dihydroxy-4-cholesten-3-one + NADH + H+ (R08723, EC 1.1.1.181). Catalysed by cholest-5-ene-3beta,7alpha-diol 3beta-dehydrogenase: 104272328.
* Cholesterol => Cholest-5-ene-3beta,26-diol. Cholesterol + Oxygen + 2 H+ + 2 Reduced adrenal ferredoxin <=> Cholest-5-ene-3beta,26-diol + H2O + 2 Oxidized adrenal ferredoxin (R08505, EC 1.14.15.15). Catalysed by cholestanetriol 26-monooxygenase: 104271934.
* Cholest-5-ene-3beta,26-diol => 7alpha,27-Dihydroxycholesterol. Cholest-5-ene-3beta,26-diol + [Reduced NADPH---hemoprotein reductase] + Oxygen <=> 7alpha,27-Dihydroxycholesterol + [Oxidized NADPH---hemoprotein reductase] + H2O (R07372, EC 1.14.14.23, 1.14.14.29). Catalysed by cholesterol 7alpha-monooxygenase: 104271088; 25/26-hydroxycholesterol 7alpha-hydroxylase: 104275468.
* 7alpha,27-Dihydroxycholesterol => 7alpha,26-Dihydroxy-4-cholesten-3-one. 7alpha,27-Dihydroxycholesterol + NAD+ <=> 7alpha,26-Dihydroxy-4-cholesten-3-one + NADH + H+ (R08724, EC 1.1.1.181). Catalysed by cholest-5-ene-3beta,7alpha-diol 3beta-dehydrogenase: 104272328.
* 3beta-Hydroxy-5-cholestenoate => 3beta,7alpha-Dihydroxy-5-cholestenoate. 3beta-Hydroxy-5-cholestenoate + Oxygen + NADPH + H+ <=> 3beta,7alpha-Dihydroxy-5-cholestenoate + NADP+ + H2O (R08727, EC 1.14.14.29). Catalysed by 25/26-hydroxycholesterol 7alpha-hydroxylase: 104275468.
* 3beta,7alpha-Dihydroxy-5-cholestenoate => 7alpha-Hydroxy-3-oxo-4-cholestenoate. 3beta,7alpha-Dihydroxy-5-cholestenoate + NAD+ <=> 7alpha-Hydroxy-3-oxo-4-cholestenoate + NADH + H+ (R08728, EC 1.1.1.181). Catalysed by cholest-5-ene-3beta,7alpha-diol 3beta-dehydrogenase: 104272328.
* 3alpha,7alpha-Dihydroxy-5beta-cholestane => 3alpha,7alpha,12alpha-Trihydroxy-5beta-cholestane. 3alpha,7alpha-Dihydroxy-5beta-cholestane + [Reduced NADPH---hemoprotein reductase] + Oxygen <=> 3alpha,7alpha,12alpha-Trihydroxy-5beta-cholestane + [Oxidized NADPH---hemoprotein reductase] + H2O (R07204, EC 1.14.14.139). Catalysed by sterol 12-alpha-hydroxylase: 104270263.

Compounds on the reference map, across all species:
Glycine; Cholesterol; Taurine; Cholic acid; 3alpha,7alpha,12alpha-Trihydroxy-5beta-cholestan-26-al; Choloyl-CoA; Glycocholate; Chenodeoxycholate; 7alpha-Hydroxycholesterol; 3alpha,7alpha-Dihydroxy-5beta-cholestanate; 3alpha,7alpha,12alpha-Trihydroxy-5beta-cholestanoate; Taurocholate; Chenodeoxycholoyl-CoA; 3alpha,7alpha,26-Trihydroxy-5beta-cholestane; 3alpha,7alpha-Dihydroxy-5beta-cholestan-26-al; 3alpha,7alpha,12alpha,26-Tetrahydroxy-5beta-cholestane; (24E)-3alpha,7alpha-Dihydroxy-5beta-cholest-24-enoyl-CoA; (24R,25R)-3alpha,7alpha,24-Trihydroxy-5beta-cholestanoyl-CoA; 3alpha,7alpha-Dihydroxy-5beta-24-oxocholestanoyl-CoA; 7alpha-Hydroxy-5beta-cholestan-3-one; 3alpha,7alpha-Dihydroxy-5beta-cholestane; 7alpha,12alpha-Dihydroxy-5beta-cholestan-3-one; 3alpha,7alpha,12alpha-Trihydroxy-5beta-cholestane; 7alpha-Hydroxycholest-4-en-3-one; (24E)-3alpha,7alpha,12alpha-Trihydroxy-5beta-cholest-24-enoyl-CoA; Taurochenodeoxycholate; Glycochenodeoxycholate; 3alpha,7alpha,12alpha-Trihydroxy-5beta-24-oxocholestanoyl-CoA; 5beta-Cyprinolsulfate; 7alpha,27-Dihydroxycholesterol; Cerebrosterol; (24S)-Cholest-5-ene-3beta,7alpha,24-triol; 25-Hydroxycholesterol; Cholest-5-ene-3beta,7alpha,25-triol; Cholest-5-ene-3beta,26-diol; (25R)-3alpha,7alpha,12alpha-Trihydroxy-5beta-cholestan-26-oyl-CoA; (24R,25R)-3alpha,7alpha,12alpha,24-Tetrahydroxy-5beta-cholestanoyl-CoA; 7alpha,24-Dihydroxy-4-cholesten-3-one; 7alpha,25-Dihydroxy-4-cholesten-3-one; 3beta-Hydroxy-5-cholestenoate; 3beta,7alpha-Dihydroxy-5-cholestenoate; 7alpha,26-Dihydroxy-4-cholesten-3-one; 7alpha-Hydroxy-3-oxo-4-cholestenoate; 4-Cholesten-7alpha,12alpha-diol-3-one; (25S)-3alpha,7alpha,12alpha-Trihydroxy-5beta-cholestan-26-oyl-CoA; (25R)-3alpha,7alpha-Dihydroxy-5beta-cholestanoyl-CoA; (25S)-3alpha,7alpha-Dihydroxy-5beta-cholestanoyl-CoA

Related pathways:
* Steroid biosynthesis
